# Lipid metabolism > sphingolipid biosynthesis > ceramide glucosyltransferase (GCS)

Organism: Oryza sativa Kitaake
Source: MapMan bin assignment (PLAZA 5.0)

Genes assigned to this bin (1):
- OsKitaake01g439700

Identifier: 5.4.12
Parent bin: Lipid metabolism > sphingolipid biosynthesis
